2-deoxy-D-ribose 1-phosphate degradation in Mycobacterium heidelbergense

Class: Carbohydrate degradation. Proteins placed by automatic annotation (unreviewed entries).

Sub-pathway: D-glyceraldehyde 3-phosphate and acetaldehyde from 2-deoxy-alpha-D-ribose 1-phosphate
Step 2 of 2: deoxyribose-phosphate aldolase (EC 4.1.2.4). Genes: deoC (BST25_13155, A0A1X0DLB3)
  2-deoxy-D-ribose 5-phosphate = D-glyceraldehyde 3-phosphate + acetaldehyde [RHEA:12821]
